Organism: Medicago truncatula
Source: MtruncatulaCyc table of 20230103 (computationally predicted pathway/genome database)

Reactions in order:
1. UDP-α-D-glucose + trans-cinnamate => UDP + trans-cinnamoyl-β-D-glucoside (EC 2.4.1.177)
   enzyme: trans-cinnamate glucosyltransferase, encoded by MtrunA17_Chr2g0294931, MtrunA17_Chr4g0044481, MtrunA17_Chr4g0044501, MtrunA17_Chr4g0044521, MtrunA17_Chr4g0066131, MtrunA17_Chr4g0066151, MtrunA17_Chr4g0066221, MtrunA17_Chr4g0066261, MtrunA17_Chr4g0066281, MtrunA17_Chr6g0463851, MtrunA17_Chr6g0463861, MtrunA17_Chr7g0218311, MtrunA17_Chr8g0350881, MtrunA17_Chr8g0366391, MtrunA17_Chr8g0374901, MtrunA17_Chr8g0374941, MtrunA17_Chr8g0374971

Genes (17): MtrunA17_Chr2g0294931, MtrunA17_Chr4g0044481, MtrunA17_Chr4g0044501, MtrunA17_Chr4g0044521, MtrunA17_Chr4g0066131, MtrunA17_Chr4g0066151, MtrunA17_Chr4g0066221, MtrunA17_Chr4g0066261, MtrunA17_Chr4g0066281, MtrunA17_Chr6g0463851, MtrunA17_Chr6g0463861, MtrunA17_Chr7g0218311, MtrunA17_Chr8g0350881, MtrunA17_Chr8g0366391, MtrunA17_Chr8g0374901, MtrunA17_Chr8g0374941, MtrunA17_Chr8g0374971

The pathway described above is: cinnamate esters biosynthesis

Identifier: PWY-5968
Pathway class: Cinnamate Biosynthesis
Evidence in the reference record: computational

Summary (from the reference record of this pathway):
Fragaria x ananassa fruits accumulate cinnamoyl glucose esters during fruit ripening. These esters may be the precursors of the extensive secondary metabolites that contribute to aroma and flavor of the fully ripe fruits. These glucosides either serves as storage compounds, activated intermediates or as bioactive defense compounds [PMID 17323078]. In Vanilla planifolia cultures, the induction of UDP-glc;trans cinnamic acid glucosyl-transferase happens after 24 hours after being elicited with kinetin [PMID 16668858]. trans-cinnamoyl-β-D-glucoside is an intermediate in the chlorogenic acid biosynthesis of Ipomoea batatas [PMID 6231280].
